Pathway: Two-component system - Sediminicurvatus halobius
KEGG pathway shai02020
Organism: Sediminicurvatus halobius (Prokaryotes > Bacteria > other Gammaproteobacteria > Sediminicurvatus)
Derived from the reference map by orthology, which does not show that the pathway is active here.
Class: Environmental Information Processing > Signal transduction

[Interactions and regulation (reference wiring, genes placed by orthology)]
  Orthophosphate is linked to phoR (relation type not given).
  phoR activates phoB and LMH63_07930 [phoB1] by phosphorylation.
  LMH63_07930 [phoB1] induces expression of LMH63_14455 [phoD].
  Nitrate/Nitrite is linked to LMH63_08625 [narX] (relation type not given).
  LMH63_08625 [narX] activates narL by phosphorylation.
  narL represses expression of LMH63_10740 [frdA], LMH63_10755 [frdB], LMH63_10750 [frdC] and sdhC.
  narL induces expression of LMH63_08640 [narG], narH, narJ and narI.
  Magnesium cation is linked to LMH63_06850 [phoQ] (relation type not given).
  LMH63_06850 [phoQ] activates LMH63_06855 [phoP] by phosphorylation.
  Polymyxin B is linked to LMH63_06850 [phoQ] (relation type not given).
  csrA/LMH63_17620 [csrA] induces expression of LMH63_11180 [barA].
  LMH63_11180 [barA] activates uvrY by phosphorylation.
  Potassium cation activates LMH63_05810 [kdpD].
  LMH63_05810 [kdpD] activates LMH63_05815 [kdpE] by phosphorylation.
  glnD activates glnB.
  glnB activates glnL.
  glnL activates ntrC by phosphorylation.
  ntrC induces expression of glnA/LMH63_16600 [glnA]/LMH63_16650 [glnA].
  Nitrogen is linked to glnL and LMH63_00445 [ntrY] (relation type not given).
  LMH63_00445 [ntrY] activates LMH63_00450 [ntrX] by phosphorylation.
  LMH63_04675 [atoC] induces expression of LMH63_09845 [atoE]/LMH63_19160 [atoE] and bktB group (bktB, LMH63_03120 [ACAT], LMH63_17825 [ACAT], LMH63_19140 [ACAT]).
  LMH63_02105 [pilS] activates the complex of LMH63_02100 [pilR] + LMH63_04120 [rpoN] by phosphorylation.
  LMH63_03075 [glrK] activates the complex of LMH63_03065 [glrR] + LMH63_04120 [rpoN] by phosphorylation.
  The complex of LMH63_01785 [pilJ] + LMH63_01795 [chpA] + LMH63_01780 [pilI]/LMH63_14130 [pilI] activates LMH63_01770 [pilG] and LMH63_01775 [pilH]/LMH63_14135 [pilH] by phosphorylation.
  The complex of LMH63_03605 [cheA]/LMH63_09205 [cheA] + LMH63_02875 [aer] group (LMH63_02875 [aer], LMH63_06025 [aer], LMH63_02685 [mcp], LMH63_03620 [mcp], LMH63_03640 [mcp], LMH63_04520 [mcp], LMH63_06615 [mcp], LMH63_10805 [mcp], LMH63_14125 [mcp]) + LMH63_03610 [cheW]/LMH63_09220 [cheW]/LMH63_09225 [cheW] activates cheY/LMH63_03600 [cheY], LMH63_03635 [cheB] group (LMH63_03635 [cheB], LMH63_09210 [cheB], LMH63_03655 [cheBR], LMH63_18555 [cheBR]) and LMH63_12355 [cheV] by phosphorylation.
  LMH63_03635 [cheB] group inhibits LMH63_02875 [aer] group by demethylation.
  LMH63_03625 [cheR] group (LMH63_03625 [cheR], LMH63_09000 [cheR], LMH63_03655 [cheBR], LMH63_18555 [cheBR]) activates LMH63_02875 [aer] group by methylation.
  LMH63_01795 [chpA] activates LMH63_01800 [chpB] by phosphorylation.
  LMH63_01800 [chpB] inhibits LMH63_01785 [pilJ] by demethylation.
  LMH63_01790 [pilK] activates LMH63_01785 [pilJ] by methylation.
  LMH63_00095 [algZ] activates LMH63_00090 [algR] by phosphorylation.
  Oxygen is linked to LMH63_18660 [fixL] (relation type not given).
  cis-11-Methyl-2-dodecenoic acid/12-Methyltetradecanoic acid is linked to LMH63_17870 [rpfC] (relation type not given).
  LMH63_17870 [rpfC] dissociates from LMH63_17875 [rpfF].
  LMH63_03650 [hsbR] inhibits LMH63_03645 [hsbA]/LMH63_18620 [hsbA] by phosphorylation.
  LMH63_03645 [hsbA]/LMH63_18620 [hsbA] inhibits flgM.
  flgM inhibits LMH63_09190 [fliA].

[Genes]
  phoR (LMH63_04605): phosphate regulon sensor histidine kinase PhoR [K07636; EC 2.7.13.3]
  phoB (LMH63_04600): phosphate regulon transcriptional regulator PhoB [K07657]
  LMH63_07930: response regulator [K07658]
  LMH63_14455: alkaline phosphatase D family protein [K01113; EC 3.1.3.1]
  LMH63_04610: PstS family phosphate ABC transporter substrate-binding protein [K02040]
  LMH63_06850: two-component sensor histidine kinase [K07637; EC 2.7.13.3]
  LMH63_06855: response regulator transcription factor [K07660]
  LMH63_09700: DegQ family serine endoprotease [K04771; EC 3.4.21.107]
  LMH63_11330: DegQ family serine endoprotease [K04771; EC 3.4.21.107]
  LMH63_18150: DegQ family serine endoprotease [K04771; EC 3.4.21.107]
  LMH63_09065: flagellin [K02406]
  LMH63_09190: RNA polymerase sigma factor FliA [K02405]
  pomA (LMH63_10315): flagellar motor protein PomA [K02556]
  LMH63_05810: DUF4118 domain-containing protein [K07646; EC 2.7.13.3]
  LMH63_05815: response regulator transcription factor [K07667]
  LMH63_05590: tripartite tricarboxylate transporter permease [K07793]
  LMH63_10770: tripartite tricarboxylate transporter permease [K07793]
  LMH63_10835: tripartite tricarboxylate transporter permease [K07793]
  LMH63_11430: tripartite tricarboxylate transporter permease [K07793]
  LMH63_15875: tripartite tricarboxylate transporter permease [K07793]
  LMH63_16960: tripartite tricarboxylate transporter permease [K07793]
  LMH63_18375: tripartite tricarboxylate transporter permease [K07793]
  LMH63_18425: tripartite tricarboxylate transporter permease [K07793]
  LMH63_18970: tripartite tricarboxylate transporter permease [K07793]
  LMH63_11435: tripartite tricarboxylate transporter TctB family protein [K07794]
  LMH63_16965: tripartite tricarboxylate transporter TctB family protein [K07794]
  LMH63_18380: tripartite tricarboxylate transporter TctB family protein [K07794]
  LMH63_18430: tripartite tricarboxylate transporter TctB family protein [K07794]
  LMH63_16970: tripartite tricarboxylate transporter substrate binding protein [K07795]
  LMH63_17900: hypothetical protein [K07795]
  LMH63_18385: tripartite tricarboxylate transporter substrate binding protein [K07795]
  LMH63_18435: tripartite tricarboxylate transporter substrate binding protein [K07795]
  LMH63_18955: tripartite tricarboxylate transporter substrate binding protein [K07795]
  LMH63_01585: COX15/CtaA family protein [K02259; EC 1.17.99.9]
  dnaA (LMH63_00005): chromosomal replication initiator protein DnaA [K02313]
  LMH63_18345: CoA ester lyase [K01644; EC 4.1.3.34]
  LMH63_00095: sensor histidine kinase [K08082; EC 2.7.13.3]
  LMH63_00090: LytTR family DNA-binding domain-containing protein [K08083]
  LMH63_08625: type IV pili methyl-accepting chemotaxis transducer N-terminal domain-containing protein [K07673; EC 2.7.13.3]
  narL (LMH63_08620): two-component system response regulator NarL [K07684]
  LMH63_08640: nitrate reductase subunit alpha [K00370; EC 1.7.5.1, 1.7.99.-]
  narH (LMH63_08645): nitrate reductase subunit beta [K00371; EC 1.7.5.1, 1.7.99.-]
  narI (LMH63_08655): respiratory nitrate reductase subunit gamma [K00374; EC 1.7.5.1, 1.7.99.-]
  narJ (LMH63_08650): nitrate reductase molybdenum cofactor assembly chaperone [K00373]
  LMH63_10740: FAD-binding protein [K00244; EC 1.3.5.1]
  LMH63_10755: succinate dehydrogenase/fumarate reductase iron-sulfur subunit [K00245; EC 1.3.5.1]
  LMH63_10750: succinate dehydrogenase [K00246]
  sdhC (LMH63_10745): succinate dehydrogenase, cytochrome b556 subunit [K00247]
  LMH63_11180: response regulator [K07678; EC 2.7.13.3]
  uvrY (LMH63_11240): UvrY/SirA/GacA family response regulator transcription factor [K07689]
  csrA (LMH63_07825): carbon storage regulator CsrA [K03563]
  LMH63_17620: carbon storage regulator [K03563]
  glnD (LMH63_10075): [protein-PII] uridylyltransferase [K00990; EC 2.7.7.59]
  glnB (LMH63_02130): nitrogen regulatory protein P-II [K04751]
  glnL (LMH63_00060): nitrogen regulation protein NR(II) [K07708; EC 2.7.13.3]
  ntrC (LMH63_00065): nitrogen regulation protein NR(I) [K07712]
  glnA (LMH63_00050): glutamate--ammonia ligase [K01915; EC 6.3.1.2]
  LMH63_16600: glutamine synthetase family protein [K01915; EC 6.3.1.2]
  LMH63_16650: glutamine synthetase family protein [K01915; EC 6.3.1.2]
  LMH63_00445: HAMP domain-containing protein [K13598; EC 2.7.13.3]
  LMH63_00450: sigma-54 dependent transcriptional regulator [K13599]
  LMH63_07970: sigma-54 dependent transcriptional regulator [K07713]
  LMH63_04675: sigma-54 dependent transcriptional regulator [K07714]
  LMH63_09845: short-chain fatty acid transporter [K02106]
  LMH63_19160: TIGR00366 family protein [K02106]
  LMH63_03120: acetyl-CoA C-acetyltransferase [K00626; EC 2.3.1.9]
  bktB (LMH63_16770): beta-ketothiolase BktB [K00626; EC 2.3.1.9]
  LMH63_17825: thiolase family protein [K00626; EC 2.3.1.9]
  LMH63_19140: acetyl-CoA C-acyltransferase [K00626; EC 2.3.1.9]
  LMH63_02105: PAS domain-containing protein [K02668; EC 2.7.13.3]
  LMH63_02100: sigma-54 dependent transcriptional regulator [K02667]
  LMH63_04120: RNA polymerase factor sigma-54 [K03092]
  LMH63_03075: HAMP domain-containing histidine kinase [K07711; EC 2.7.13.3]
  LMH63_03065: sigma 54-interacting transcriptional regulator [K07715]
  LMH63_03625: protein-glutamate O-methyltransferase CheR [K00575; EC 2.1.1.80]
  LMH63_09000: protein-glutamate O-methyltransferase CheR [K00575; EC 2.1.1.80]
  LMH63_03655: PAS domain-containing protein [K13924; EC 2.1.1.80, 3.1.1.61]
  LMH63_18555: PAS domain-containing protein [K13924; EC 2.1.1.80, 3.1.1.61]
  LMH63_02685: methyl-accepting chemotaxis protein [K03406]
  LMH63_03620: methyl-accepting chemotaxis protein [K03406]
  LMH63_03640: methyl-accepting chemotaxis protein [K03406]
  LMH63_04520: methyl-accepting chemotaxis protein [K03406]
  LMH63_06615: methyl-accepting chemotaxis protein [K03406]
  LMH63_10805: methyl-accepting chemotaxis protein [K03406]
  LMH63_14125: methyl-accepting chemotaxis protein [K03406]
  LMH63_02875: methyl-accepting chemotaxis protein [K03776]
  LMH63_06025: methyl-accepting chemotaxis protein [K03776]
  LMH63_03610: chemotaxis protein CheW [K03408]
  LMH63_09220: chemotaxis protein CheW [K03408]
  LMH63_09225: chemotaxis protein CheW [K03408]
  LMH63_03605: chemotaxis protein CheA [K03407; EC 2.7.13.3]
  LMH63_09205: chemotaxis protein CheA [K03407; EC 2.7.13.3]
  LMH63_03600: response regulator [K03413]
  cheY (LMH63_09195): chemotaxis response regulator CheY [K03413]
  LMH63_03635: chemotaxis response regulator protein-glutamate methylesterase [K03412; EC 3.1.1.61, 3.5.1.44]
  LMH63_09210: chemotaxis response regulator protein-glutamate methylesterase [K03412; EC 3.1.1.61, 3.5.1.44]
  LMH63_12355: chemotaxis protein [K03415]
  LMH63_01790: protein-glutamate O-methyltransferase CheR [K02661]
  LMH63_01785: methyl-accepting chemotaxis protein [K02660]
  LMH63_01780: chemotaxis protein CheW [K02659]
  LMH63_14130: chemotaxis protein CheW [K02659]
  LMH63_01795: Hpt domain-containing protein [K06596]
  LMH63_01770: response regulator [K02657]
  LMH63_01775: response regulator [K02658]
  LMH63_14135: response regulator [K02658]
  LMH63_01800: chemotaxis protein CheB [K06597]
  LMH63_01805: chemotaxis protein CheW [K06598]
  dctP (LMH63_01080): TRAP transporter substrate-binding protein DctP [K11688]
  dctP (LMH63_02385): TRAP transporter substrate-binding protein DctP [K11688]
  dctP (LMH63_03365): TRAP transporter substrate-binding protein DctP [K11688]
  dctP (LMH63_03385): TRAP transporter substrate-binding protein DctP [K11688]
  LMH63_03855: C4-dicarboxylate ABC transporter [K11688]
  LMH63_05460: DctP family TRAP transporter solute-binding subunit [K11688]
  LMH63_05630: TRAP transporter substrate-binding protein [K11688]
  dctP (LMH63_05665): TRAP transporter substrate-binding protein DctP [K11688]
  LMH63_05755: TRAP transporter substrate-binding protein [K11688]
  LMH63_06385: TRAP transporter substrate-binding protein [K11688]
  LMH63_07560: TRAP transporter substrate-binding protein [K11688]
  LMH63_15855: TRAP transporter substrate-binding protein [K11688]
  LMH63_16090: TRAP transporter substrate-binding protein [K11688]
  LMH63_17915: TRAP transporter substrate-binding protein [K11688]
  dctP (LMH63_18060): TRAP transporter substrate-binding protein DctP [K11688]
  LMH63_18230: TRAP transporter substrate-binding protein [K11688]
  LMH63_18885: DctP family TRAP transporter solute-binding subunit [K11688]
  LMH63_18900: TRAP transporter substrate-binding protein [K11688]
  LMH63_18925: TRAP transporter substrate-binding protein [K11688]
  LMH63_19120: DctP family TRAP transporter solute-binding subunit [K11688]
  LMH63_00735: TRAP transporter small permease subunit [K11689]
  LMH63_01075: TRAP transporter small permease subunit [K11689]
  LMH63_02395: TRAP transporter small permease subunit [K11689]
  LMH63_03360: TRAP transporter small permease [K11689]
  LMH63_03390: TRAP transporter small permease [K11689]
  LMH63_05465: TRAP transporter small permease [K11689]
  LMH63_05535: TRAP transporter small permease subunit [K11689]
  LMH63_05620: TRAP transporter small permease subunit [K11689]
  LMH63_05670: TRAP transporter small permease subunit [K11689]
  LMH63_05750: TRAP transporter small permease [K11689]
  LMH63_06390: TRAP transporter small permease [K11689]
  LMH63_07565: TRAP transporter small permease subunit [K11689]
  LMH63_15845: TRAP transporter small permease [K11689]
  LMH63_16095: TRAP transporter small permease [K11689]
  LMH63_17920: TRAP transporter small permease [K11689]
  LMH63_18050: TRAP transporter small permease subunit [K11689]
  LMH63_18225: TRAP transporter small permease subunit [K11689]
  LMH63_18880: TRAP transporter small permease [K11689]
  LMH63_18905: TRAP transporter small permease [K11689]
  LMH63_18930: TRAP transporter small permease [K11689]
  LMH63_19115: TRAP transporter small permease [K11689]
  LMH63_00740: TRAP transporter large permease subunit [K11690]
  LMH63_01070: TRAP transporter large permease subunit [K11690]
  LMH63_02390: TRAP transporter large permease subunit [K11690]
  LMH63_03355: TRAP transporter large permease [K11690]
  LMH63_03395: TRAP transporter large permease [K11690]
  LMH63_05470: TRAP transporter large permease [K11690]
  LMH63_05540: TRAP transporter large permease subunit [K11690]
  LMH63_05625: TRAP transporter large permease subunit [K11690]
  LMH63_05660: TRAP transporter large permease subunit [K11690]
  LMH63_05745: TRAP transporter large permease [K11690]
  LMH63_06395: TRAP transporter large permease subunit [K11690]
  LMH63_07570: TRAP transporter large permease subunit [K11690]
  LMH63_15840: TRAP transporter large permease [K11690]
  LMH63_16100: TRAP transporter large permease subunit [K11690]
  LMH63_17925: TRAP transporter large permease [K11690]
  LMH63_18055: TRAP transporter large permease subunit [K11690]
  LMH63_18220: TRAP transporter large permease [K11690]
  LMH63_18875: TRAP transporter large permease [K11690]
  LMH63_18910: TRAP transporter large permease [K11690]
  LMH63_18935: TRAP transporter large permease [K11690]
  LMH63_19110: TRAP transporter large permease [K11690]
  LMH63_18660: PAS domain-containing protein [K14986; EC 2.7.13.3]
  LMH63_09090: sigma-54 dependent transcriptional regulator [K10941]
  LMH63_07375: ABC transporter permease subunit [K10002]
  LMH63_07370: amino acid ABC transporter permease [K10003]
  LMH63_07365: amino acid ABC transporter substrate-binding protein [K10001]
  LMH63_17870: response regulator [K10715; EC 2.7.13.3]
  crp (LMH63_01945): cAMP-activated global transcriptional regulator CRP [K10914]
  LMH63_18990: Crp/Fnr family transcriptional regulator [K10914]
  LMH63_17875: crotonase/enoyl-CoA hydratase family protein [K13816]
  petA (LMH63_04210): ubiquinol-cytochrome c reductase iron-sulfur subunit [K00411; EC 7.1.1.8]
  LMH63_04215: cytochrome bc complex cytochrome b subunit [K00412]
  LMH63_04220: cytochrome c1 [K00413]
  ccoN (LMH63_02805): cytochrome-c oxidase, cbb3-type subunit I [K00404; EC 7.1.1.9]
  LMH63_11645: cbb3-type cytochrome c oxidase subunit I [K00404; EC 7.1.1.9]
  ccoO (LMH63_02800): cytochrome-c oxidase, cbb3-type subunit II [K00405]
  LMH63_11650: cbb3-type cytochrome c oxidase subunit II [K00405]
  LMH63_02795: cbb3-type cytochrome c oxidase subunit 3 [K00407]
  ccoP (LMH63_02790): cytochrome-c oxidase, cbb3-type subunit III [K00406]
  LMH63_01135: cytochrome ubiquinol oxidase subunit I [K00425; EC 7.1.1.7]
  cydB (LMH63_01130): cytochrome d ubiquinol oxidase subunit II [K00426; EC 7.1.1.7]
  LMH63_01005: TolC family outer membrane protein [K12340]
  LMH63_15640: polysaccharide export protein [K01991]
  LMH63_12115: low molecular weight phosphotyrosine protein phosphatase [K25307; EC 3.1.3.48]
  LMH63_15620: UDP-N-acetyl glucosamine 2-epimerase [K01791; EC 5.1.3.14]
  LMH63_16845: FecR domain-containing protein [K07165]
  LMH63_03650: response regulator [K20977]
  LMH63_03645: STAS domain-containing protein [K20978]
  LMH63_18620: STAS domain-containing protein [K20978]
  flgM (LMH63_08990): flagellar biosynthesis anti-sigma factor FlgM [K02398]
